Pathway: Thiamine metabolism - Stenotrophomonas rhizophila
KEGG pathway srh00730
Organism: Stenotrophomonas rhizophila (Prokaryotes > Bacteria > other Gammaproteobacteria > Stenotrophomonas)
Derived from the reference map by orthology, which does not show that the pathway is active here.
Class: Metabolism > Metabolism of cofactors and vitamins

Thiamine biosynthesis, prokaryotes, AIR (+ DXP/tyrosine) => TMP/TPP (module M00127, partly present)
1) Sulfur-carrier protein => Adenylyl-[sulfur-carrier protein]. Reaction R07459. No gene is listed for this step.
2) Adenylyl-[sulfur-carrier protein] => Thiocarboxy-[sulfur-carrier protein]. Reaction R07461. No gene is listed for this step.
3) New starting compound: L-Tyrosine => Iminoglycine. Reaction R10246. No gene is listed for this step.
4) 1-Deoxy-D-xylulose 5-phosphate + Iminoglycine + Thiocarboxy-[sulfur-carrier protein] => 2-[(2R,5Z)-2-Carboxy-4-methylthiazol-5(2H)-ylidene]ethyl phosphate. 1-Deoxy-D-xylulose 5-phosphate + Iminoglycine + Thiocarboxy-[sulfur-carrier protein] <=> 2-[(2R,5Z)-2-Carboxy-4-methylthiazol-5(2H)-ylidene]ethyl phosphate + Sulfur-carrier protein + 2 H2O (R10247, EC 2.8.1.10). Catalysed by thiazole synthase: BAY15_2948.
5) 2-[(2R,5Z)-2-Carboxy-4-methylthiazol-5(2H)-ylidene]ethyl phosphate => 2-(2-Carboxy-4-methylthiazol-5-yl)ethyl phosphate. Reaction R09977. No gene is listed for this step.
6) New starting compound: Aminoimidazole ribotide => 4-Amino-2-methyl-5-(phosphooxymethyl)pyrimidine. Aminoimidazole ribotide + S-Adenosyl-L-methionine <=> 4-Amino-2-methyl-5-(phosphooxymethyl)pyrimidine + 5'-Deoxyadenosine + L-Methionine + Formate + CO (R03472, EC 4.1.99.17). Catalysed by phosphomethylpyrimidine synthase: BAY15_3065.
7) 4-Amino-2-methyl-5-(phosphooxymethyl)pyrimidine => 4-Amino-5-hydroxymethyl-2-methylpyrimidine diphosphate. ATP + 4-Amino-2-methyl-5-(phosphooxymethyl)pyrimidine <=> ADP + 4-Amino-5-hydroxymethyl-2-methylpyrimidine diphosphate (R04509, EC 2.7.4.7). Catalysed by hydroxymethylpyrimidine/phosphomethylpyrimidine kinase: BAY15_1569.
8) 4-Amino-5-hydroxymethyl-2-methylpyrimidine diphosphate + 2-(2-Carboxy-4-methylthiazol-5-yl)ethyl phosphate => Thiamin monophosphate. 4-Amino-5-hydroxymethyl-2-methylpyrimidine diphosphate + 2-(2-Carboxy-4-methylthiazol-5-yl)ethyl phosphate <=> Thiamin monophosphate + Diphosphate + CO2 (R10712, EC 2.5.1.3). Catalysed by thiamine-phosphate pyrophosphorylase: BAY15_3033.
9) Thiamin monophosphate => Thiamin diphosphate. ATP + Thiamin monophosphate <=> ADP + Thiamin diphosphate (R00617, EC 2.7.4.16). Catalysed by thiamine-monophosphate kinase: BAY15_0787.

Thiamine salvage pathway, HMP/HET => TMP (module M00899, partly present)
1) 5-(2-Hydroxyethyl)-4-methylthiazole => 4-Methyl-5-(2-phosphooxyethyl)thiazole. Reaction R04448. No gene is listed for this step.
2) New starting compound: 4-Amino-5-hydroxymethyl-2-methylpyrimidine => 4-Amino-2-methyl-5-(phosphooxymethyl)pyrimidine. ATP + 4-Amino-5-hydroxymethyl-2-methylpyrimidine <=> ADP + 4-Amino-2-methyl-5-(phosphooxymethyl)pyrimidine (R03471, EC 2.7.1.49). Catalysed by hydroxymethylpyrimidine/phosphomethylpyrimidine kinase: BAY15_1569.
3) 4-Amino-2-methyl-5-(phosphooxymethyl)pyrimidine => 4-Amino-5-hydroxymethyl-2-methylpyrimidine diphosphate. Reaction R04509 (BAY15_1569), as in step 7 of module M00127.
4) 4-Amino-5-hydroxymethyl-2-methylpyrimidine diphosphate + 4-Methyl-5-(2-phosphooxyethyl)thiazole => Thiamin monophosphate. 4-Amino-5-hydroxymethyl-2-methylpyrimidine diphosphate + 4-Methyl-5-(2-phosphooxyethyl)thiazole <=> Diphosphate + Thiamin monophosphate (R03223, EC 2.5.1.3). Catalysed by thiamine-phosphate pyrophosphorylase: BAY15_3033.

Further reactions
* Thiamin monophosphate => Thiamine. Thiamin monophosphate + H2O <=> Thiamine + Orthophosphate (R02135, EC 3.1.3.1, 3.1.3.100). Catalysed by alkaline phosphatase: BAY15_2638; ribosome biogenesis GTPase / thiamine phosphate phosphatase: BAY15_3106.
* Thiamin diphosphate => Thiamin monophosphate. Thiamin diphosphate + H2O <=> Thiamin monophosphate + Orthophosphate (R00615, EC 3.6.1.-). Catalysed by ribosome biogenesis GTPase / thiamine phosphate phosphatase: BAY15_3106.
* Thiamin diphosphate => Thiamin triphosphate. Thiamin diphosphate + ADP <=> Thiamin triphosphate + AMP (R11319, EC 2.7.4.3). Catalysed by adenylate kinase: BAY15_3046.
* D-Glyceraldehyde 3-phosphate + Pyruvate => 1-Deoxy-D-xylulose 5-phosphate. Pyruvate + D-Glyceraldehyde 3-phosphate <=> 1-Deoxy-D-xylulose 5-phosphate + CO2 (R05636, EC 2.2.1.7). Catalysed by 1-deoxy-D-xylulose-5-phosphate synthase: BAY15_2522.
